Tetracycline biosynthesis in Candida albicans (strain SC5314 / ATCC MYA-2876)
Subsystem of Path2Models BMID000000142047, a genome-scale metabolic model of Candida albicans (strain SC5314 / ATCC MYA-2876). It holds 1 reaction and 1 gene.
The model assigns no subsystems; reactions are grouped by the KEGG pathway of their KEGG reaction, so a group may be only a fragment of its pathway. Arrows are two-way because the pipeline did not curate directions.

1. Acetyl-CoA:carbon-dioxide ligase (ADP-forming) (MNXR358_i), EC 6.4.1.2
   H(+) + malonyl-CoA(5-) + ADP + phosphate <=> acetyl-CoA(4-) + ATP + bicarbonate  (intracellular)
   Genes: CaO19_7466
   KEGG R00742